Organism: Beta vulgaris subsp. vulgaris
Source: MapMan bin assignment (MapMan store resource 534)

Genes assigned to this bin (1):
- bv5_101200_yisx

MapMan bin: Secondary metabolism > terpenoids > mevalonate pathway > 3-hydroxy-3-methylglutaryl-CoA synthase
Identifier: 9.1.1.2
Parent bin: Secondary metabolism > terpenoids > mevalonate pathway
